A KEGG organism pathway
Organism: Paracoccus aestuarii (Prokaryotes > Bacteria > Alphaproteobacteria > Paracoccus)
Projected from a reference pathway through KEGG orthologs, so not all of it need apply to this organism.

Reactions:
4-Methylcatechol => 2-Hydroxy-5-methyl-cis,cis-muconic semialdehyde. 4-Methylcatechol + Oxygen <=> 2-Hydroxy-5-methyl-cis,cis-muconic semialdehyde (R05295, EC 1.13.11.2). Catalysed by catechol 2,3-dioxygenase: JHW48_06055.
2,3-Dihydroxytoluene => 2-Hydroxy-6-keto-2,4-heptadienoate. 2,3-Dihydroxytoluene + Oxygen <=> 2-Hydroxy-6-keto-2,4-heptadienoate (R04089, EC 1.13.11.2). Catalysed by catechol 2,3-dioxygenase: JHW48_06055.

Name of this pathway: Xylene degradation - Paracoccus aestuarii
KEGG pathway paex00622
Class: Metabolism > Xenobiotics biodegradation and metabolism
